Gut microbiome atlas model msp_0290: Reactions with no subsystem (part 3 of 3)
Organism: Anaeromassilibacillus sp. Marseille-P3876 (metagenomic species pangenome msp_0290)
417 reactions.

- H2O + two disacharide linked murein units, pentapeptide crosslinked tetrapeptide (A2pm->D-ala) (middle of chain) <-> two linked disacharide pentapeptide and tetrapeptide murein units (uncrosslinked, middle of chain) in the cytosol. murein D,D-endopeptidase (murein5px4p) (periplasm), no gene assigned.
- H2O + 5'-Ribonucleotide -> Phosphate + H+ + Ribonucleoside in the cytosol. 5'-ribonucleotide phosphohydrolase (EC 3.1.3.5), no gene assigned.
- H2O2 + 2 Cl- + 2 RH <-> 2 H2O + 2 RCl in the cytosol. Chloride:hydrogen-peroxide oxidoreductase (EC 1.11.1.10), no gene assigned.
- H2O + Dinucleotide -> 2 Mononucleotide in the cytosol. Dinucleotide nucleotidohydrolase (EC 3.6.1.9), no gene assigned.
- NADH + NH3 + 2-Oxo acid -> H2O + NAD + alpha-Amino acid in the cytosol. rxn05778 (EC 1.4.1.1, 1.4.1.2, 1.4.1.3, 1.4.1.4, 1.4.1.5, 1.4.1.7, 1.4.1.8, 1.4.1.9, 1.4.1.10, 1.4.1.12, 1.4.1.15, 1.4.1.19, 1.4.1.20), no gene assigned.
- NADPH + NH3 + 2-Oxo acid -> H2O + NADP + alpha-Amino acid in the cytosol. rxn05779 (EC 1.4.1.1, 1.4.1.2, 1.4.1.3, 1.4.1.4, 1.4.1.5, 1.4.1.7, 1.4.1.8, 1.4.1.9, 1.4.1.10, 1.4.1.12, 1.4.1.15, 1.4.1.19, 1.4.1.20), no gene assigned.
- H2O + NAD + RCHO -> NADH + Carboxylic acid + 2 H+ in the cytosol. Aldehyde:NAD+ oxidoreductase (EC 1.2.1.3), no gene assigned.
- NADH + H+ + Ketone -> NAD + Secondary alcohol in the cytosol. Secondary_alcohol:NAD+ oxidoreductase (EC 1.1.1.1), no gene assigned.
- H2O + Phosphate monoester -> Phosphate + Alcohol + H+ in the cytosol. Orthophosphoric-monoester phosphohydrolase (alkaline optimum) (EC 3.1.3.1, 3.1.3.2), no gene assigned.
- 2 NADH + H+ + L-Histidine -> H2O + 2 NAD + L-Histidinal in the cytosol. L-Histidinal:NAD+ oxidoreductase (EC 1.1.1.23), no gene assigned.
- H2O + Triglyceride -> Carboxylic acid + H+ + 1,2-Diacyl-sn-glycerol in the cytosol. triacylglycerol acylhydrolase (EC 3.1.1.3, 3.1.1.34, 3.1.1.79), no gene assigned.
- H2O + 1,2-Diacyl-sn-glycerol -> Carboxylic acid + H+ + 2-Glyceride in the cytosol. 1,2-Diacyl-sn-glycerol acylhydrolase (EC 3.1.1.3), no gene assigned.
- NADH + H+ + trans-2,3-Dehydroacyl-[acyl-carrier protein] -> NAD + Acyl-[acyl-carrier protein] in the cytosol. acyl-[acyl-carrier-protein]:NAD+ oxidoreductase (EC 1.3.1.9), no gene assigned.
- NADPH + H+ + trans-2,3-Dehydroacyl-[acyl-carrier protein] -> NADP + Acyl-[acyl-carrier protein] in the cytosol. Acyl-[acyl-carrier protein]:NADP+ oxidoreductase (A-specific) (EC 1.3.1.10, 1.3.1.39), no gene assigned.
- NADH + H+ + Q -> NAD + QH2 in the cytosol. NADH:ubiquinone oxidoreductase (EC 1.6.5.3), no gene assigned.
- S-Adenosyl-L-methionine + DNA adenine -> S-Adenosyl-homocysteine + H+ + DNA 6-methylaminopurine in the cytosol. rxn06285 (EC 2.1.1.72), no gene assigned.
- S-Adenosyl-L-methionine + DNA cytosine -> S-Adenosyl-homocysteine + H+ + DNA N4-methylcytosine in the cytosol. S-Adenosyl-L-methionine:DNA-cytosine N-methyltransferase (EC 2.1.1.113), no gene assigned.
- tRNA uridine -> tRNA pseudouridine in the cytosol. tRNA-uridine uracilmutase (EC 5.4.99.12), no gene assigned.
- H2O + alpha-L-Fucoside -> Alcohol + L-Fucose in the cytosol. alpha-L-fucoside fucohydrolase (EC 3.2.1.51), no gene assigned.
- NADPH + H+ + 11-Oxosteroid -> NADP + 11beta-Hydroxysteroid in the cytosol. 11beta-Hydroxysteroid:NADP+ 11-oxidoreductase (EC 1.1.1.146), no gene assigned.
- (R)-3-Hydroxyacyl-CoA <-> H2O + cis-2,3-Dehydroacyl-CoA in the cytosol. (3R)-3-Hydroxyacyl-CoA hydro-lyase (EC 4.2.1.17), no gene assigned.
- 5-10-Methylenetetrahydrofolate + FADH2 + tRNA UpsiC -> FAD + Tetrahydrofolate + tRNA TpsiC in the cytosol. 5,10-Methylenetetrahydrofolate:tRNA-UpsiC (EC 2.1.1.74), no gene assigned.
- Base Q + tRNA guanine -> H+ + Guanine + tRNA queuine in the cytosol. tRNA-guanine:queuine tRNA-ribosyltransferase (EC 2.4.2.29), no gene assigned.
- H2O + Monoamide of a dicarboxylic acid -> NH3 + Dicarboxylate in the cytosol. Monoamide of a dicarboxylic acid amidohydrolase (EC 3.5.1.3), no gene assigned.
- H2O + (S)-2-Haloacid <-> 2 H+ + Halide + (R)-2-Hydroxyacid in the cytosol. (S)-2-haloacid halidohydrolase (EC 3.8.1.2, 3.8.1.10), no gene assigned.
- UDP-glucose + (Glycerophosphate)n <-> UDP + alpha-D-Glucosylpoly(glycerol phosphate) in the cytosol. UDPglucose:poly(glycerol-phosphate) alpha-D-glucosyltransferase (EC 2.4.1.52), no gene assigned.
- H2O + S-(2-Hydroxyacyl)glutathione -> GSH + 2-Hydroxy carboxylate in the cytosol. S-(2-Hydroxyacyl)glutathione hydrolase (EC 3.1.2.6), no gene assigned.
- 2 GSH + 2 H+ + Arsenate <-> H2O + Oxidized glutathione + Arsenite in the cytosol. arsenate reductase (EC 1.20.4.1), no gene assigned.
- H2O + N-Substituted aminoacyl-tRNA -> H+ + tRNA + N-Substituted amino acid in the cytosol. Aminoacyl-tRNA aminoacylhydrolase (EC 3.1.1.29), no gene assigned.
- H2O + DGDG -> Galactose + MGDG in the cytosol. Digalactosyl-diacylglycerol galactohydrolase (EC 3.2.1.22), no gene assigned.
- ATP + H+ + BIOT + Apo-[acetyl-CoA carboxylase] -> PPi + AMP + Holo-[acetyl-CoA carboxylase] in the cytosol. Biotin:apo-[acetyl-CoA:carbondioxide ligase (ADP-forming)] ligase (EC 6.3.4.15), no gene assigned.
- H2O + GM1 -> Galactose + GM2 in the cytosol. D-Galactosyl-N-acetyl-D-galactosaminyl-(N-acetylneuraminyl)-D- (EC 3.2.1.23), no gene assigned.
- S-Adenosyl-L-methionine + Dihydroflavodoxin + [Formate C-acetyltransferase]-glycine <-> L-Methionine + 5'-Deoxyadenosine + Flavodoxin semiquinone + [Formate C-acetyltransferase]-glycin-2-yl radical in the cytosol. Formate acetyltransferase-glycine (EC 1.97.1.4), no gene assigned.
- H2O + Cyanoglycoside -> D-Glucose + Cyanohydrin in the cytosol. Cyanoglycoside glucohydrolase (EC 3.2.1.21), no gene assigned.
- cis-3-Chloro-2-propene-1-ol -> 2 H+ + cis-3-Chloroallyl aldehyde in the cytosol. rxn06889 (EC 1.1.1.1), no gene assigned.
- H2O + Amide -> NH3 + Carboxylic acid in the cytosol. rxn07056 (EC 3.5.1.1, 3.5.1.2, 3.5.1.3, 3.5.1.4, 3.5.1.5, 3.5.1.6, 3.5.1.12, 3.5.1.19, 3.5.1.20, 3.5.1.29, 3.5.1.30, 3.5.1.35, 3.5.1.38, 3.5.1.42, 3.5.1.43, 3.5.1.44), no gene assigned.
- NH3 + Amide -> H2O + H+ + Amidines in the cytosol. rxn07059 (EC 3.5.3.5, 3.5.3.6, 3.5.3.9, 3.5.3.12, 3.5.3.13), no gene assigned.
- 2 GTP <-> 2 PPi + cdiGMP in the cytosol. rxn07846 (EC 4.6.1.-), no gene assigned.
- NADPH + H+ + 3-oxo-cis-dodec-5-enoyl-[acyl-carrier protein] -> NADP + (R)-3-hydroxy-cis-dodec-5-enoyl-[acyl-carrier protein] in the cytosol. 3-oxoacyl-[acyl-carrier-protein] reductase (n-C12:1) (EC 1.1.1.100), no gene assigned.
- NADPH + H+ + 3-oxo-cis-myristol-7-eoyl-[acyl-carrier protein] -> NADP + (R)-3-hydroxy-cis-myristol-7-eoyl-[acyl-carrier protein] in the cytosol. 3-oxoacyl-[acyl-carrier-protein] reductase (n-C14:1) (EC 1.1.1.100), no gene assigned.
- NADPH + H+ + 3-oxo-cis-palm-9-eoyl-[acyl-carrier protein] -> NADP + (R)-3-hydroxy-cis-palm-9-eoyl-[acyl-carrier protein] in the cytosol. 3-oxoacyl-[acyl-carrier-protein] reductase (n-C16:1) (EC 1.1.1.100), no gene assigned.
- NADPH + H+ + 3-Oxooctadecanoyl-[acyl-carrier protein] -> NADP + R-3-Hydroxyoctadecanoyl-acyl-carrierprotein- in the cytosol. 3-oxoacyl-[acyl-carrier-protein] reductase (n-C18:0) (EC 1.1.1.100), no gene assigned.
- NADPH + H+ + 3-oxo-cis-vacc-11-enoyl-[acyl-carrier protein] -> NADP + (R)-3-hydroxy-cis-vacc-11-enoyl-[acyl-carrier protein] in the cytosol. 3-oxoacyl-[acyl-carrier-protein] reductase (n-C18:1) (EC 1.1.1.100), no gene assigned.
- NADPH + H+ + Acetoacetyl-ACP -> NADP + (R)-3-Hydroxyacyl-[acyl-carrier protein] in the cytosol. 3-oxoacyl-[acyl-carrier-protein] reductase (n-C4:0) (EC 1.1.1.100), no gene assigned.
- H2O + NAD + AIR -> NADH + 2 Formate + 4 H+ + 4-Amino-5-phosphomethyl-2-methylpyrimidine in the cytosol. 4-amino-2-methyl-5-phosphomethylpyrimidine synthetase, no gene assigned.
- ATP + 1,2-Diacyl-sn-glycerol didodecanoyl -> ADP + 1,2-didodecanoyl-sn-glycerol 3-phosphate in the cytosol. diacylglycerol kinase (n-C12:0) (EC 2.7.1.107), no gene assigned.
- ATP + 1,2-Diacyl-sn-glycerol ditetradecanoyl -> ADP + 1,2-ditetradecanoyl-sn-glycerol 3-phosphate in the cytosol. diacylglycerol kinase (n-C14:0) (EC 2.7.1.107), no gene assigned.
- ATP + 1,2-Diacyl-sn-glycerol ditetradec-7-enoyl -> ADP + 1,2-ditetradec-7-enoyl-sn-glycerol 3-phosphate in the cytosol. diacylglycerol kinase (n-C14:1) (EC 2.7.1.107), no gene assigned.
- ATP + 1,2-Diacyl-sn-glycerol dihexadecanoyl -> ADP + 1,2-dihexadecanoyl-sn-glycerol 3-phosphate in the cytosol. diacylglycerol kinase (n-C16:0) (EC 2.7.1.107), no gene assigned.
- ATP + 1,2-Diacyl-sn-glycerol dihexadec-9-enoyl -> ADP + 1,2-dihexadec-9-enoyl-sn-glycerol 3-phosphate in the cytosol. diacylglycerol kinase (n-C16:1) (EC 2.7.1.107), no gene assigned.
- ATP + 1,2-Diacyl-sn-glycerol dioctadecanoyl -> ADP + 1,2-dioctadecanoyl-sn-glycerol 3-phosphate in the cytosol. diacylglycerol kinase (n-C18:0) (EC 2.7.1.107), no gene assigned.
- ATP + 1,2-Diacyl-sn-glycerol dioctadec-11-enoyl -> ADP + 1,2-dioctadec-11-enoyl-sn-glycerol 3-phosphate in the cytosol. diacylglycerol kinase (n-C18:1) (EC 2.7.1.107), no gene assigned.
- NADH + H+ + trans-3-cis-5-dodecenoyl-[acyl-carrier protein] -> NAD + cis-dodec-5-enoyl-[acyl-carrier protein] in the cytosol. enoyl-[acyl-carrier-protein] reductase (NADH) (n-C12:1) (EC 1.3.1.9), no gene assigned.
- NADH + H+ + trans-3-cis-7-myristoleoyl-[acyl-carrier protein] -> NAD + Tetradecenoyl-ACP in the cytosol. enoyl-[acyl-carrier-protein] reductase (NADH) (n-C14:1) (EC 1.3.1.9), no gene assigned.
- NADH + H+ + trans-3-cis-9-palmitoleoyl-[acyl-carrier protein] -> NAD + Hexadecenoyl-ACP in the cytosol. enoyl-[acyl-carrier-protein] reductase (NADH) (n-C16:1) (EC 1.3.1.9), no gene assigned.
- NADH + H+ + trans-octadec-2-enoyl-[acyl-carrier protein] -> NAD + Octadecanoyl-ACP in the cytosol. enoyl-[acyl-carrier-protein] reductase (NADH) (n-C18:0) (EC 1.3.1.9), no gene assigned.
- NADH + H+ + trans-3-cis-11-vacceoyl-[acyl-carrier protein] -> NAD + Octadecenoyl-ACP in the cytosol. enoyl-[acyl-carrier-protein] reductase (NADH) (n-C18:1) (EC 1.3.1.9), no gene assigned.
- H2O + (2E)-Octadecenoyl-CoA -> (S)-3-Hydroxyoctadecanoyl-CoA in the cytosol. 3-hydroxyacyl-CoA dehydratase (3-hydroxyoctadecanoyl-CoA) (EC 4.2.1.17), no gene assigned.
- H2O + Glycerophosphoserine -> L-Serine + Glycerol-3-phosphate in the cytosol. Glycerophosphodiester phosphodiesterase (Glycerophosphoserine) (EC 3.1.4.46), no gene assigned.
- L-Serine + CDP-diacylglycerol -> CMP + phosphatidylserine (Ecoli) in the cytosol. Phosphatidylserine syntase (Ecoli) (EC 2.7.8.8), no gene assigned.
- H2O + Glycerophosphoglycerol -> Glycerol-3-phosphate + Glycerol in the cytosol. Glycerophosphodiester phosphodiesterase (Glycerophosphoglycerol) (EC 3.1.4.46), no gene assigned.
- ATP + L-Lysine + H+ + tRNA(Lys) -> PPi + AMP + L-Lysine-tRNA (Lys) in the cytosol. Lysyl-tRNA synthetase (EC 6.1.1.6), no gene assigned.
- H2O + two disacharide linked murein units, pentapeptide crosslinked tetrapeptide (A2pm->D-ala) (middle of chain) <-> Ala-Ala + two disacharide linked murein units, tripeptide crosslinked tetrapeptide (A2pm->D-ala) (middle of chain) in the cytosol. murein L,D-carboxypeptidase (murein5px4p) (periplasm) (EC 3.4.17.13), no gene assigned.
- H2O + two linked disacharide pentapeptide murein units (uncrosslinked, middle of chain) <-> Ala-Ala + two linked disacharide pentapeptide and tripeptide murein units (uncrosslinked, middle of chain) in the cytosol. murein L,D-carboxypeptidase (murein5p5p) (periplasm) (EC 3.4.17.13), no gene assigned.
- H2O + two disacharide linked murein units, pentapeptide corsslinked tripeptide (A2pm->A2pm) (middle of chain) <-> Ala-Ala + two disacharide linked murein units, tripeptide crosslinked tripeptide (A2pm->A2pm) (middle of chain) in the cytosol. murein L,D-carboxypeptidase (murein5px3p) (periplasm) (EC 3.4.17.13), no gene assigned.
- H2O + dIMP -> Phosphate + H+ + Deoxyinosine in the cytosol. 5'-nucleotidase (dIMP) (EC 3.1.3.5), no gene assigned.
- H2O + GTP -> H+ + Guanosine + Triphosphate in the cytosol. Nucleoside triphosphate tripolyhydrolase (EC 3.1.5.1), no gene assigned.
- 3-phosphoadenylylsulfate + glutaredoxin (reduced) -> Adenosine 3-5-bisphosphate + Sulfite + glutaredoxin (oxidized) in the cytosol. phosphoadenylyl-sulfate reductase (glutaredoxin) (EC 1.8.4.8), no gene assigned.
- H2O + Adenosine 3-5-bisphosphate -> Phosphate + AMP + H+ in the cytosol. Adenosine 3',5'-bisphosphate 3'(2')-phosphohydrolase (EC 3.1.3.7), no gene assigned.
- ATP + Phosphate + H+ <-> ADP + PPi in the cytosol. polyphosphate kinase (EC 2.7.4.1), no gene assigned.
- H2O + UDP-N-acetylglucosamine -> UMP + N-Acetyl-D-glucosamine1-phosphate in the cytosol. UDP-N-acetyl-D-glucosamine pyrophosphohydrolase (periplasm) (EC 3.6.1.45), no gene assigned.
- H2O + N-Acetyl-D-glucosamine1-phosphate -> Phosphate + H+ + N-Acetyl-D-glucosamine in the cytosol. N-acetyl-D-glucosamine 1-phosphatase (periplasm) (EC 3.1.3.10), no gene assigned.
- H2O + UDP-galactose -> UMP + D-Galactose 1-phosphate in the cytosol. UDPgalactose pyrophosphohydrolase (EC 3.6.1.45), no gene assigned.
- H2O + UDPglucuronate -> UMP + D-Glucuronate 1-phosphate in the cytosol. UDP-D-glucuronate pyrophosphohydrolase (periplasm) (EC 3.6.1.45), no gene assigned.
- NADH + H+ + L-Sorbose -> NAD + D-Gulitol in the cytosol. L-sorbitol dehydrogenase (L-sorbose-producing) (EC 1.1.1.14), no gene assigned.
- Amylose <-> Glycogen in the cytosol. 1,4-alpha-glucan branching enzyme (EC 2.4.1.18), no gene assigned.
- Phosphate + H+ + Glycogen <-> Glucose-1-phosphate + glycogen(n-1) in the cytosol. cpd00155 phosphorylase (EC 2.4.1.1), no gene assigned.
- Phosphate + H+ + branching glycogen <-> Glucose-1-phosphate + glycogen(n-1)branch in the cytosol. glycogen phosphorylase (EC 2.4.1.1), no gene assigned.
- ADPglucose + glycogen(n-1) <-> ADP + Glycogen in the cytosol. glycogen synthase (ADPGlc) (EC 2.4.1.21), no gene assigned.
- Glycogen <-> branching glycogen in the cytosol. 1,4-alpha-glucan branching enzyme (glycogen -> bglycogen) (EC 2.4.1.18), no gene assigned.
- NADH + L-Glutamyl 5-phosphate <-> NAD + Phosphate + L-Glutamate5-semialdehyde in the cytosol. glutamate-5-semialdehyde dehydrogenase (EC 1.2.1.41), no gene assigned.
- H2O + Octadecynoyl-ACP -> H+ + ACP + octadecynoate in the cytosol. fatty-acyl-ACP hydrolase (EC 3.1.2.14), no gene assigned.
- H2O + trans-Hexacos-2-enoyl-CoA <-> (S)-3-Hydroxyhexacosyl-CoA in the cytosol. 3-hydroxyacyl-CoA dehydratase (3-hydroxyhexacosyl-CoA), peroxisomal (EC 4.2.1.17), no gene assigned.
- S-Adenosyl-L-methionine + Cytosine -> S-Adenosyl-homocysteine + H+ + 5-Methylcytosine in the cytosol. cytosine 5-methyltransferase (EC 2.1.1.37), no gene assigned.
- 2,3-Dihydroxy-3-methylvalerate -> H2O + (R)-2-Oxo-3-methylpentanoate in the cytosol. dihydroxy-acid dehydratase (2,3-dihydroxy-3-methylpentanoate) (EC 4.2.1.9), no gene assigned.
- Starch <-> Dextrin in the cytosol. alpha-amylase (EC 3.2.1.1), no gene assigned.
- 2 H2O + Arabinan <-> 3 L-Arabinose in the cytosol. alpha-N-arabinofuranosidase (EC 3.2.1.55), no gene assigned.
- H2O + 1,4-beta-D-Xylan <-> Xylose in the cytosol. xylan 1,4-beta-xylosidase (EC 3.2.1.37), no gene assigned.
- H2O + CMP + H+ -> NH3 + UMP in the cytosol. dCMP deaminase (CMP) (EC 3.5.4.12), no gene assigned.
- NAD + GTP -> NADP + GDP in the cytosol. NAD kinase (GTP) (EC 2.7.1.23), no gene assigned.
- NAD + dGTP -> NADP + dGDP in the cytosol. NAD kinase (dGTP) (EC 2.7.1.23), no gene assigned.
- NAD + TTP -> NADP + dTDP in the cytosol. NAD kinase (dTTP) (EC 2.7.1.23), no gene assigned.
- 3 H2O + 2,3-diketo5-methylthio-1-phosphopentane -> Phosphate + Formate + 7 H+ + 4-methylthio 2-oxobutyrate in the cytosol. 2,3-diketo-5-methylthio-1-phosphopentane degradation reaction, no gene assigned.
- H2O + ATP + Cbl <-> Phosphate + PPi + Calomide in the cytosol. cob(I)alamin adenosyltransferase (EC 2.5.1.17), no gene assigned.
- 45 CDPglycerol + N-Acetyl-beta-D-mannosaminyl-1,4-N-acetyl-D- glucosaminyldiphosphoundecaprenol -> 45 CMP + Prenol-45n teichoic acid in the cytosol. CDP-glycerol:poly(glycerophosphate) glycerophosphotransferase (EC 2.7.8.12), no gene assigned.
- 45 UDP-glucose + Prenol-45n teichoic acid -> 45 UDP + Prenol-45n teichoic acid-glucose substituted in the cytosol. Poly(glycerol-phosphate) alpha-glucosyltransferase (EC 2.4.1.52), no gene assigned.
- Prenol-45n teichoic acid + Peptidoglycan polymer (n-1 subunits) -> Undecaprenylphosphate + glycerol teichoic acid (n=45), linked, unsubstituted in the cytosol. Teichoic acid (unsubstituted) export (EC 3.6.3.40), no gene assigned.
- ATP + 1,2-Diisoheptadecanoyl-sn-glycerol -> ADP + 1,2-diisoheptadecanoyl-sn-glycerol 3-phosphate in the cytosol. isoheptadecanoyl-Diacylglycerol kinase (EC 2.7.1.107), no gene assigned.
- ATP + 1,2-Dianteisoheptadecanoyl-sn-glycerol -> ADP + 1,2-dianteisoheptadecanoyl-sn-glycerol 3-phosphate in the cytosol. anteisoheptadecanoyl-Diacylglycerol kinase (EC 2.7.1.107), no gene assigned.
- ATP + 1,2-Diisotetradecanoyl-sn-glycerol -> ADP + 1,2-diisotetradecanoyl-sn-glycerol 3-phosphate in the cytosol. isotetradecanoyl-Diacylglycerol kinase (EC 2.7.1.107), no gene assigned.
- ATP + 1,2-Diisopentadecanoyl-sn-glycerol -> ADP + 1,2-diisopentadecanoyl-sn-glycerol 3-phosphate in the cytosol. isopentadecanoyl-Diacylglycerol kinase (EC 2.7.1.107), no gene assigned.
- ATP + 1,2-Dianteisopentadecanoyl-sn-glycerol -> ADP + 1,2-dianteisopentadecanoyl-sn-glycerol 3-phosphate in the cytosol. anteisopentadecanoyl-Diacylglycerol kinase (EC 2.7.1.107), no gene assigned.
- ATP + 1,2-Diisohexadecanoyl-sn-glycerol -> ADP + 1,2-diisohexadecanoyl-sn-glycerol 3-phosphate in the cytosol. isohexadecanoyl-Diacylglycerol kinase (EC 2.7.1.107), no gene assigned.
- 24 CDPglycerol + Diglucosyl-1,2 dipalmitoylglycerol -> 24 CMP + Palmitoyllipoteichoic acid (n=24), linked, unsubstituted in the cytosol. palmitoyl-lipoteichoic acid synthesis (n=24), linked, unsubstituted (EC 2.7.8.12), no gene assigned.
- 24 UDP-glucose + Palmitoyllipoteichoic acid (n=24), linked, unsubstituted -> 24 UDP + Palmitoyllipoteichoic acid (n=24), linked, glucose substituted in the cytosol. palmitoyl-lipoteichoic acid synthesis (n=24), linked, glucose substituted (EC 2.4.1.52), no gene assigned.
- 24 CDPglycerol + Diglucosyl-1,2 dimyristoylglycerol -> 24 CMP + Myristoyllipoteichoic acid (n=24), linked, unsubstituted in the cytosol. myristoyl-lipoteichoic acid synthesis (n=24), linked, unsubstituted (EC 2.7.8.12), no gene assigned.
- 24 UDP-glucose + Myristoyllipoteichoic acid (n=24), linked, unsubstituted -> 24 UDP + Myristoyllipoteichoic acid (n=24), linked, glucose substituted in the cytosol. myristoyl-lipoteichoic acid synthesis (n=24), linked, glucose substituted (EC 2.4.1.52), no gene assigned.
- 24 CDPglycerol + Diglucosyl-1,2 distearoylglycerol -> 24 CMP + Stearoyllipoteichoic acid (n=24), linked, unsubstituted in the cytosol. stearoyl-lipoteichoic acid synthesis (n=24), linked, unsubstituted (EC 2.7.8.12), no gene assigned.
- 24 UDP-glucose + Stearoyllipoteichoic acid (n=24), linked, unsubstituted -> 24 UDP + Stearoyllipoteichoic acid (n=24), linked, glucose substituted in the cytosol. stearoyl-lipoteichoic acid synthesis (n=24), linked, glucose substituted (EC 2.4.1.52), no gene assigned.
- 24 CDPglycerol + Diglucosyl-1,2 diisoheptadecanoylglycerol -> 24 CMP + Isoheptadecanoyllipoteichoic acid (n=24), linked, unsubstituted in the cytosol. isoheptadecanoyl-lipoteichoic acid synthesis (n=24), linked, unsubstituted (EC 2.7.8.12), no gene assigned.
- 24 UDP-glucose + Isoheptadecanoyllipoteichoic acid (n=24), linked, unsubstituted -> 24 UDP + Isoheptadecanoyllipoteichoic acid (n=24), linked, glucose substituted in the cytosol. isoheptadecanoyl-lipoteichoic acid synthesis (n=24), linked, glucose substituted (EC 2.4.1.52), no gene assigned.
- 24 CDPglycerol + Diglucosyl-1,2 dianteisoheptadecanoylglycerol -> 24 CMP + Anteisoheptadecanoyllipoteichoic acid (n=24), linked, unsubstituted in the cytosol. anteisoheptadecanoyl-lipoteichoic acid synthesis (n=24), linked, unsubstituted (EC 2.7.8.12), no gene assigned.
- 24 UDP-glucose + Anteisoheptadecanoyllipoteichoic acid (n=24), linked, unsubstituted -> 24 UDP + Anteisoheptadecanoyllipoteichoic acid (n=24), linked, glucose substituted in the cytosol. anteisoheptadecanoyl-lipoteichoic acid synthesis (n=24), linked, glucose substituted (EC 2.4.1.52), no gene assigned.
- 24 CDPglycerol + Diglucosyl-1,2 diisotetradecanoylglycerol -> 24 CMP + Isotetradecanoyllipoteichoic acid (n=24), linked, unsubstituted in the cytosol. isotetradecanoyl-lipoteichoic acid synthesis (n=24), linked, unsubstituted (EC 2.7.8.12), no gene assigned.
- 24 UDP-glucose + Isotetradecanoyllipoteichoic acid (n=24), linked, unsubstituted -> 24 UDP + Isotetradecanoyllipoteichoic acid (n=24), linked, glucose substituted in the cytosol. isotetradecanoyl-lipoteichoic acid synthesis (n=24), linked, glucose substituted (EC 2.4.1.52), no gene assigned.
- 24 CDPglycerol + Diglucosyl-1,2 diisopentadecanoylglycerol -> 24 CMP + Isopentadecanoyllipoteichoic acid (n=24), linked, unsubstituted in the cytosol. isopentadecanoyl-lipoteichoic acid synthesis (n=24), linked, unsubstituted (EC 2.7.8.12), no gene assigned.
- 24 UDP-glucose + Isopentadecanoyllipoteichoic acid (n=24), linked, unsubstituted -> 24 UDP + Isopentadecanoyllipoteichoic acid (n=24), linked, glucose substituted in the cytosol. isopentadecanoyl-lipoteichoic acid synthesis (n=24), linked, glucose substituted (EC 2.4.1.52), no gene assigned.
- 24 CDPglycerol + Diglucosyl-1,2 dianteisopentadecanoylglycerol -> 24 CMP + Anteisopentadecanoyllipoteichoic acid (n=24), linked, unsubstituted in the cytosol. anteisopentadecanoyl-lipoteichoic acid synthesis (n=24), linked, unsubstituted (EC 2.7.8.12), no gene assigned.
- 24 UDP-glucose + Anteisopentadecanoyllipoteichoic acid (n=24), linked, unsubstituted -> 24 UDP + Anteisopentadecanoyllipoteichoic acid (n=24), linked, glucose substituted in the cytosol. anteisopentadecanoyl-lipoteichoic acid synthesis (n=24), linked, glucose substituted (EC 2.4.1.52), no gene assigned.
- 24 CDPglycerol + Diglucosyl-1,2 diisohexadecanoylglycerol -> 24 CMP + Isohexadecanoyllipoteichoic acid (n=24), linked, unsubstituted in the cytosol. isohexadecanoyl-lipoteichoic acid synthesis (n=24), linked, unsubstituted (EC 2.7.8.12), no gene assigned.
- 24 UDP-glucose + Isohexadecanoyllipoteichoic acid (n=24), linked, unsubstituted -> 24 UDP + Isohexadecanoyllipoteichoic acid (n=24), linked, glucose substituted in the cytosol. isohexadecanoyl-lipoteichoic acid synthesis (n=24), linked, glucose substituted (EC 2.4.1.52), no gene assigned.
- Protoporphyrin + Iron(II) mycobactin T <-> Heme + 2 H+ + mycobactin T in the cytosol. Ferrochelatase, no gene assigned.
- Fe2+ + Protoporphyrin <-> Heme + 2 H+ in the cytosol. ferrochelatase, no gene assigned.
- Iron(II) mycobactin T <-> Fe2+ + mycobactin T in the cytosol. Mycobactin Fe transfer, no gene assigned.
- S-Adenosyl-L-methionine + tRNA guanine -> S-Adenosyl-homocysteine + H+ + tRNA containing N1-methylguanine in the cytosol. S-Adenosyl-L-methionine:tRNA (guanine-N1-)-methyltransferase (EC 2.1.1.31), no gene assigned.
- S-Adenosyl-L-methionine + tRNA guanine -> S-Adenosyl-homocysteine + tRNA containing N7-methylguanine in the cytosol. S-Adenosyl-L-methionine:tRNA (guanine-N7-)-methyltransferase (EC 2.1.1.33), no gene assigned.
- H2O + Penicillin G -> H+ + Benzylpenicilloic acid in the cytosol. rxn11599 (EC 3.5.2.6), no gene assigned.
- NAD + 4-(Phosphonooxy)-threonine <-> NADH + CO2 + 3-Amino-2-oxopropyl phosphate in the cytosol. 4-(phosphonooxy)threonine:NAD oxidoreductase (EC 1.1.1.262), no gene assigned.
- NADPH + H+ + 3-Oxodecanoyl-CoA <-> NADP + (R)-Hydroxydecanoyl-CoA in the cytosol. (3R)-3-Hydroxyacyl-CoA:NADP+ oxidoreductase (EC 1.1.1.36), no gene assigned.
- NADPH + H+ + 3-Oxododecanoyl-CoA <-> NADP + (R)-3-Hydroxydodecanoyl-CoA in the cytosol. (R)-Hydroxyacyl-CoA:NADP oxidoreductase (EC 1.1.1.36), no gene assigned.
- NADPH + H+ + 3-Oxotetradecanoyl-CoA <-> NADP + (R)-3-hydroxytetradecanoyl-coa in the cytosol. (3R)-3-Hydroxyacyl-CoA:NADP+ oxidoreductase (EC 1.1.1.36), no gene assigned.
- NADPH + H+ + 3-Oxohexanoyl-CoA <-> NADP + (R)-Hydroxyhexanoyl-CoA in the cytosol. (3R)-3-Hydroxyacyl-CoA:NADP+ oxidoreductase (EC 1.1.1.36), no gene assigned.
- NADPH + H+ + 3-Oxooctanoyl-CoA <-> NADP + (R)-Hydroxyoctanoyl-CoA in the cytosol. (3R)-3-Hydroxyacyl-CoA:NADP+ oxidoreductase (EC 1.1.1.36), no gene assigned.
- PPi + AICAR <-> PRPP + C04051 in the cytosol. adenine phosphoribosyltransferase (EC 2.4.2.7), no gene assigned.
- H2O + Crotonyl-CoA <-> 3-Hydroxybutyryl-CoA in the cytosol. 3-Hydroxybutyryl-CoA-hydratase, no gene assigned.
- NAD + 3-Hydroxybutyryl-CoA <-> NADH + H+ + Acetoacetyl-CoA in the cytosol. 3-Hydroxybutyryl-CoA-reductase, no gene assigned.
- NADP + H+ + ferrodoxin (reduced form 4:2) <-> NADPH + ferrodoxin (oxidized form 4:2) in the cytosol. ferredoxin-NADP reductase (EC 1.18.1.2), no gene assigned.
- L-Proline + Ubiquinone-8 -> H+ + 1-Pyrroline-5-carboxylate + Ubiquinol-8 in the cytosol. proline oxidase (EC 1.5.1.2), no gene assigned.
- 2 Undecaprenyl-diphospho-N-acetylmuramoyl--N-acetylglucosamine-L-ala-D-glu-meso-2-6-diaminopimeloyl-D-ala-D-ala -> 2 H+ + 2 Bactoprenyl diphosphate + two linked disacharide pentapeptide murein units (uncrosslinked, middle of chain) in the cytosol. Peptidoglycan subunit synthesis, no gene assigned.
- ATP + N-Acetyl-D-hexosamine <-> ADP + N-Acetyl-alpha-D-hexosamine 1-phosphate in the cytosol. ATP:N-acetyl-D-hexosamine 1-phosphotransferase (EC 2.7.1.162), no gene assigned.
- ATP + tRNA uridine + C15812 <-> PPi + AMP + C15811 + tRNA containing s2U in the cytosol. [enzyme]-S-sulfanylcysteine:tRNA-uridine sulfurtransferase(ATP-hydrolysing) (EC 2.8.1.4), no gene assigned.
- ATP + Protein tyrosine -> ADP + Protein tyrosine phosphate in the cytosol. ATP:[protein]-L-tyrosine O-phosphotransferase (receptor-type) (EC 2.7.10.1, 2.7.10.2, 2.7.12.1, 2.7.12.2), no gene assigned.
- H2O + Protein tyrosine phosphate -> Phosphate + H+ + Protein tyrosine in the cytosol. Protein-tyrosine-phosphate phosphohydrolase (EC 3.1.3.48), no gene assigned.